A KEGG organism pathway
Organism: Mycoplasmopsis pulmonis (Prokaryotes > Bacteria > Mycoplasmatota > Mycoplasmopsis)
Genes are placed on KEGG's reference pathway by orthology. The organism may not use every step.

[Reactions]
  Phosphatidate => CDP-diacylglycerol. CTP + Phosphatidate <=> Diphosphate + CDP-diacylglycerol (R01799, EC 2.7.7.41). Catalysed by phosphatidate cytidylyltransferase: MYPU_4740.
  sn-Glycero-3-phosphocholine => sn-Glycerol 3-phosphate + Choline. sn-Glycero-3-phosphocholine + H2O <=> Choline + sn-Glycerol 3-phosphate (R01030, EC 3.1.4.46). Catalysed by glycerophosphoryl diester phosphodiesterase: MYPU_2630.
  sn-Glycerol 3-phosphate <=> Glycerone phosphate. sn-Glycerol 3-phosphate + NAD+ <=> Glycerone phosphate + NADH + H+ (R00842, EC 1.1.1.94). Catalysed by glycerol-3-phosphate dehydrogenase (NAD(P)+): MYPU_1240.
  1-Acyl-sn-glycerol 3-phosphate => Phosphatidate. Phosphatidate + CoA <=> 1-Acyl-sn-glycerol 3-phosphate + Acyl-CoA (R02241, EC 2.3.1.51). Catalysed by 1-acyl-sn-glycerol-3-phosphate acyltransferase: MYPU_1140.
  sn-Glycerol 3-phosphate <=> Glycerone phosphate. sn-Glycerol 3-phosphate + NADP+ <=> Glycerone phosphate + NADPH + H+ (R00844, EC 1.1.1.94). Catalysed by glycerol-3-phosphate dehydrogenase (NAD(P)+): MYPU_1240.
  sn-Glycerol 3-phosphate <=> Glycerone phosphate. sn-Glycerol 3-phosphate + FAD <=> Glycerone phosphate + FADH2 (R00848, EC 1.1.5.3). Catalysed by glycerol-3-phosphate dehydrogenase: MYPU_2640.
  sn-Glycerol 3-phosphate => 1-Acyl-sn-glycerol 3-phosphate. Acyl phosphate + sn-Glycerol 3-phosphate <=> 1-Acyl-sn-glycerol 3-phosphate + Orthophosphate (R12241, EC 2.3.1.275). Catalysed by acyl phosphate:glycerol-3-phosphate acyltransferase: MYPU_2950.
  sn-Glycero-3-phosphoethanolamine => Ethanolamine + sn-Glycerol 3-phosphate. sn-Glycero-3-phosphoethanolamine + H2O <=> Ethanolamine + sn-Glycerol 3-phosphate (R01470, EC 3.1.4.46). Catalysed by glycerophosphoryl diester phosphodiesterase: MYPU_2630.
  CDP-diacylglycerol => Phosphatidylglycerophosphate. CDP-diacylglycerol + sn-Glycerol 3-phosphate <=> CMP + Phosphatidylglycerophosphate (R01801, EC 2.7.8.5). Catalysed by CDP-diacylglycerol---glycerol-3-phosphate 3-phosphatidyltransferase: MYPU_1680.
  Phosphatidylglycerol => Cardiolipin. 2 Phosphatidylglycerol <=> Cardiolipin + Glycerol (R07390, EC 2.7.8.-). Catalysed by cardiolipin synthase A/B: MYPU_6650.

The pathway described above: Glycerophospholipid metabolism - Mycoplasmopsis pulmonis
KEGG pathway mpu00564
Class: Metabolism > Lipid metabolism
